One subsystem of EMBL GEMs Pontibacter korlensis X14 1T, a genome-scale metabolic model of Pontibacter korlensis X14 1T: 6 reactions and 5 genes.
The model file names no subsystems; reactions are grouped by the subsystem or pathway that their identifiers have in BiGG, VMH, KEGG or MetaCyc, so a group may be only a fragment of its pathway.

reaction | equation | compartment | EC | gene rule | PMID
Adenosine 5'-phosphosulfate reductase; | Adenosine 5'-phosphosulfate + Reduced thioredoxin → AMP + 2 H+ + Sulfite + Oxidized thioredoxin | cytosol | 1.8.4.10 | WP_046311271.1 | -
Sulfite reductase (NADPH2) | 5 H+ + 3 NADPH + Sulfite → 3 H2O + Hydrogen sulfide + 3 NADP+ | cytosol | 1.8.1.2 | WP_046309504.1 and WP_046311263.1 | -
FMNH2 dependent monooxygenase | Reduced FMN + O2 + Taurine → Aminoacetaldehyde + FMN + H+ + H2O + Sulfite | cytosol | - | WP_046313028.1 | -
Aminoacetaldehyde oxidation | Aminoacetaldehyde + H2O + NAD+ → Glycine + 2 H+ + NADH | cytosol | - | WP_046312646.1 | -
Metanesulfonate reductase  NADPH2 | 3 H2O + 3 NADP+ + Methanethiol ⇌ 4 H+ + Methanesulfonate + 3 NADPH | cytosol | 1.8.2.2 | - | -
Sulfite reductase (menaquinol) periplasmic | 3 Menaquinol 8 [cytosol] + 2 H+ [periplasm] + Sulfite [periplasm] → 3 Menaquinone 8 [cytosol] + 3 H2O [periplasm] + Hydrogen sulfide [periplasm] | several | - | - | -

Genes: WP_046312646.1, WP_046311271.1, WP_046313028.1, WP_046309504.1, WP_046311263.1

Subsystem: Sulfur metabolism